IMP biosynthesis via de novo pathway in Acinetobacter kookii

Class: Purine metabolism. Proteins placed by automatic annotation (unreviewed entries).

Sub-pathway: IMP from 5-formamido-1-(5-phospho-D-ribosyl)imidazole-4-carboxamide
Step 1 of 1: IMP cyclohydrolase (EC 3.5.4.10); phosphoribosylaminoimidazolecarboxamide formyltransferase (EC 2.1.2.3). Genes: purH (SAMN05421732_103138, A0A1G6IVE7)
  IMP + H2O = 5-formamido-1-(5-phospho-D-ribosyl)imidazole-4-carboxamide [RHEA:18445]
  (6R)-10-formyltetrahydrofolate + 5-amino-1-(5-phospho-beta-D-ribosyl)imidazole-4-carboxamide = 5-formamido-1-(5-phospho-D-ribosyl)imidazole-4-carboxamide + (6S)-5,6,7,8-tetrahydrofolate [RHEA:22192]

Sub-pathway: N(1)-(5-phospho-D-ribosyl)glycinamide from 5-phospho-alpha-D-ribose 1-diphosphate
Step 1 of 2: amidophosphoribosyltransferase (EC 2.4.2.14). Genes: purF (SAMN05421732_101367, A0A1G6GUG7)
  5-phospho-beta-D-ribosylamine + L-glutamate + diphosphate = 5-phospho-alpha-D-ribose 1-diphosphate + L-glutamine + H2O [RHEA:14905]
Step 2 of 2: phosphoribosylamine--glycine ligase (EC 6.3.4.13). Genes: purD (SAMN05421732_103137, A0A1G6IX35)
  5-phospho-beta-D-ribosylamine + glycine + ATP = N(1)-(5-phospho-beta-D-ribosyl)glycinamide + ADP + phosphate + H(+) [RHEA:17453]

Sub-pathway: N(2)-formyl-N(1)-(5-phospho-D-ribosyl)glycinamide from N(1)-(5-phospho-D-ribosyl)glycinamide (10-formyl THF route)
Step 1 of 1: phosphoribosylglycinamide formyltransferase 1 (EC 2.1.2.2). Genes: purN (SAMN05421732_101595, A0A1G6H1Z2)
  N(1)-(5-phospho-beta-D-ribosyl)glycinamide + (6R)-10-formyltetrahydrofolate = N(2)-formyl-N(1)-(5-phospho-beta-D-ribosyl)glycinamide + (6S)-5,6,7,8-tetrahydrofolate + H(+) [RHEA:15053]

Sub-pathway: N(2)-formyl-N(1)-(5-phospho-D-ribosyl)glycinamide from N(1)-(5-phospho-D-ribosyl)glycinamide (formate route)
Step 1 of 1: phosphoribosylglycinamide formyltransferase 2 (EC 6.3.1.21). Genes: purT (SAMN05421732_10328, A0A1G6IH17)
  N(1)-(5-phospho-beta-D-ribosyl)glycinamide + formate + ATP = N(2)-formyl-N(1)-(5-phospho-beta-D-ribosyl)glycinamide + ADP + phosphate + H(+) [RHEA:24829]

Sub-pathway: 5-amino-1-(5-phospho-D-ribosyl)imidazole from N(2)-formyl-N(1)-(5-phospho-D-ribosyl)glycinamide
Step 1 of 2: phosphoribosylformylglycinamidine synthase (EC 6.3.5.3). Genes: purL (SAMN05421732_101571, A0A1G6H1K5)
  N(2)-formyl-N(1)-(5-phospho-beta-D-ribosyl)glycinamide + L-glutamine + ATP + H2O = 2-formamido-N(1)-(5-O-phospho-beta-D-ribosyl)acetamidine + L-glutamate + ADP + phosphate + H(+) [RHEA:17129]
Step 2 of 2: phosphoribosylformylglycinamidine cyclo-ligase (EC 6.3.3.1). Genes: purM (SAMN05421732_101594, A0A1G6H4G9)
  2-formamido-N(1)-(5-O-phospho-beta-D-ribosyl)acetamidine + ATP = 5-amino-1-(5-phospho-beta-D-ribosyl)imidazole + ADP + phosphate + H(+) [RHEA:23032]

Sub-pathway: 5-amino-1-(5-phospho-D-ribosyl)imidazole-4-carboxylate from 5-amino-1-(5-phospho-D-ribosyl)imidazole (N5-CAIR route)
Step 1 of 2: 5-(carboxyamino)imidazole ribonucleotide synthase (EC 6.3.4.18). Genes: purK (SAMN05421732_1156, A0A1G6PSA1)
  5-amino-1-(5-phospho-beta-D-ribosyl)imidazole + hydrogencarbonate + ATP = 5-carboxyamino-1-(5-phospho-D-ribosyl)imidazole + ADP + phosphate + 2 H(+) [RHEA:19317]
Step 2 of 2: 5-(carboxyamino)imidazole ribonucleotide mutase (EC 5.4.99.18). Genes: purE (SAMN05421732_1157, A0A1G6PS08)
  5-carboxyamino-1-(5-phospho-D-ribosyl)imidazole + H(+) = 5-amino-1-(5-phospho-D-ribosyl)imidazole-4-carboxylate [RHEA:13193]

Sub-pathway: 5-amino-1-(5-phospho-D-ribosyl)imidazole-4-carboxamide from 5-amino-1-(5-phospho-D-ribosyl)imidazole-4-carboxylate
Step 1 of 2: phosphoribosylaminoimidazolesuccinocarboxamide synthase (EC 6.3.2.6). Genes: purC (SAMN05421732_11238, A0A1G6P1E0)
  5-amino-1-(5-phospho-D-ribosyl)imidazole-4-carboxylate + L-aspartate + ATP = (2S)-2-[5-amino-1-(5-phospho-beta-D-ribosyl)imidazole-4-carboxamido]succinate + ADP + phosphate + 2 H(+) [RHEA:22628]
Step 2 of 2: adenylosuccinate lyase (EC 4.3.2.2). Genes: SAMN05421732_101500 (A0A1G6GYU9)
  (2S)-2-[5-amino-1-(5-phospho-beta-D-ribosyl)imidazole-4-carboxamido]succinate = 5-amino-1-(5-phospho-beta-D-ribosyl)imidazole-4-carboxamide + fumarate [RHEA:23920]
  N(6)-(1,2-dicarboxyethyl)-AMP = fumarate + AMP [RHEA:16853]

Sub-pathway: formate from 10-formyl-5,6,7,8-tetrahydrofolate
Step 1 of 1: formyltetrahydrofolate deformylase (EC 3.5.1.10). Genes: purU (SAMN05421732_10285, A0A1G6HNM4)
  (6R)-10-formyltetrahydrofolate + H2O = (6S)-5,6,7,8-tetrahydrofolate + formate + H(+) [RHEA:19833]
